TRNA-queuosine biosynthesis in Algorimicrobium echini

Class: tRNA modification. Proteins placed by automatic annotation (unreviewed entries).

Member: tRNA-guanosine(34) preQ1 transglycosylase (EC 2.4.2.29). Genes: tgt (SAMN04487989_10520, A0A1I5CE06)
  7-aminomethyl-7-carbaguanine + guanosine(34) in tRNA = 7-aminomethyl-7-carbaguanosine(34) in tRNA + guanine [RHEA:24104]
Member: S-adenosylmethionine:tRNA ribosyltransferase-isomerase (EC 2.4.99.17). Genes: queA (SAMN04487989_1011163, A0A1I4ZXG5)
  7-aminomethyl-7-carbaguanosine(34) in tRNA + S-adenosyl-L-methionine = epoxyqueuosine(34) in tRNA + adenine + L-methionine + 2 H(+) [RHEA:32155]
Member: epoxyqueuosine reductase (EC 1.17.99.6). Genes: queG (SAMN04487989_1011042, A0A1I4ZSN6)
  epoxyqueuosine(34) in tRNA + AH2 = queuosine(34) in tRNA + A + H2O [RHEA:32159]
